L-lysine degradation via saccharopine pathway in Mesobacillus persicus

Class: Amino-acid degradation. Proteins placed by automatic annotation (unreviewed entries).

Sub-pathway: glutaryl-CoA from L-lysine
Step 6 of 6: dihydrolipoyllysine-residue succinyltransferase (EC 2.3.1.61). Genes: SAMN05192533_11594 (A0A1H8HPF8)
  N(6)-[(R)-dihydrolipoyl]-L-lysyl-[protein] + succinyl-CoA = N(6)-[(R)-S(8)-succinyldihydrolipoyl]-L-lysyl-[protein] + CoA [RHEA:15213]
